# Virion - Ebolavirus, Lyssavirus and Morbillivirus - Acanthaster planci (crown-of-thorns starfish)
KEGG pathway aplc03265
Organism: Acanthaster planci (crown-of-thorns starfish) (Eukaryotes > Animals > other Deuterostomes > Echinoderms)
Genes are placed on KEGG's reference pathway by orthology. The organism may not use every step.
Class: Genetic Information Processing > Information processing in viruses

Genes
110975679: LOW QUALITY PROTEIN: Niemann-Pick C1 protein-like [K12385]
npc1 (110987406): Niemann-Pick C1 protein-like [K12385]
110986479: neural cell adhesion molecule 1-like isoform X1 [K06491]
110986889: tumor necrosis factor receptor superfamily member 16-like [K02583]
